Type II secretion/Type IV pili in Methanoculleus bourgensis

Genome GCF_900036045.1 (Euryarchaeota); 1 of 27 orthologous groups present.

- PilF, Type IV pilus assembly pilotin PilF, contains TPR repeats (COG3063): MAB1_RS12810 (WP_062265952.1, 1319 aa)
Not found in this genome: EpsS (COG6003), FimT (COG4970), GspC (COG3031), GspD (COG1450), GspE (COG2804), GspF (COG1459), GspL (COG4972), GspM (COG3166), GspN (COG6001), GspO (COG1989), GspO (COG2165), GspS (COG6002), ComE (COG4796), PulJ (COG4795), PilO (COG3167), FimV (COG3170), PilA (COG4969), PilE (COG4968), PilJ (COG6004), PilT (COG2805), PilV (COG4967), PilW (COG4966), PilX (COG4726), PilY1 (COG3419), PilX2 (COG6006), PilY2 (COG6005)
